Nitrogen metabolism in Ixodes ricinus

Class: Energy metabolism. Proteins placed by automatic annotation (unreviewed entries).

Member: glutamate synthase (NADPH) (EC 1.4.1.13); glutamate synthase (NADH) (EC 1.4.1.14). Genes: V5HIY1, A0A131Y368
  2 L-glutamate + NADP(+) = L-glutamine + 2-oxoglutarate + NADPH + H(+) [RHEA:15501]
  2 L-glutamate + NAD(+) = L-glutamine + 2-oxoglutarate + NADH + H(+) [RHEA:13753]
